Organism: Cecembia rubra. Proteins placed by automatic annotation (unreviewed entries).

Sub-pathway: UDP-alpha-D-glucuronate from UDP-alpha-D-glucose
Step 1 of 1: UDP-glucose 6-dehydrogenase (EC 1.1.1.22). Genes: CLV48_102142 (A0A2P8EA69)
  UDP-alpha-D-glucose + 2 NAD(+) + H2O = UDP-alpha-D-glucuronate + 2 NADH + 3 H(+) [RHEA:23596]

Pathway: UDP-alpha-D-glucuronate biosynthesis (nucleotide-sugar biosynthesis) in Cecembia rubra.
